A KEGG organism pathway
Organism: Cronobacter malonaticus LMG 23826 (Prokaryotes > Bacteria > Enterobacteria > Cronobacter)
Projected from a reference pathway through KEGG orthologs, so not all of it need apply to this organism.

## Reactions
trans-3-Chloro-2-propene-1-ol => trans-3-Chloroallyl aldehyde. trans-3-Chloro-2-propene-1-ol + NAD+ <=> trans-3-Chloroallyl aldehyde + NADH + H+ (R05233, EC 1.1.1.1). Catalysed by S-(hydroxymethyl)glutathione dehydrogenase / alcohol dehydrogenase: AFK66_008980; acetaldehyde dehydrogenase / alcohol dehydrogenase: AFK66_008350; alcohol dehydrogenase, propanol-preferring: AFK66_008830; alcohol dehydrogenase: AFK66_019315.
cis-3-Chloro-2-propene-1-ol => cis-3-Chloroallyl aldehyde. cis-3-Chloro-2-propene-1-ol + NAD+ <=> cis-3-Chloroallyl aldehyde + NADH + H+ (R05234, EC 1.1.1.1). Catalysed by S-(hydroxymethyl)glutathione dehydrogenase / alcohol dehydrogenase: AFK66_008980; acetaldehyde dehydrogenase / alcohol dehydrogenase: AFK66_008350; alcohol dehydrogenase, propanol-preferring: AFK66_008830; alcohol dehydrogenase: AFK66_019315.

Name of this pathway: Chloroalkane and chloroalkene degradation - Cronobacter malonaticus LMG 23826
KEGG pathway cmj00625
Class: Metabolism > Xenobiotics biodegradation and metabolism
